Organism: Parasutterella excrementihominis YIT 11859. Proteins placed by automatic annotation (unreviewed entries).

Sub-pathway: chorismate from D-erythrose 4-phosphate and phosphoenolpyruvate
Step 1 of 7: 3-deoxy-7-phosphoheptulonate synthase (EC 2.5.1.54). Genes: HMPREF9439_00580 (F3QI33), HMPREF9439_00605 (F3QI58)
  D-erythrose 4-phosphate + phosphoenolpyruvate + H2O = 7-phospho-2-dehydro-3-deoxy-D-arabino-heptonate + phosphate [RHEA:14717]
Step 2 of 7: 3-dehydroquinate synthase (EC 4.2.3.4). Genes: aroB (HMPREF9439_02444, F3QNB3)
  7-phospho-2-dehydro-3-deoxy-D-arabino-heptonate = 3-dehydroquinate + phosphate [RHEA:21968]
Step 3 of 7: 3-dehydroquinate dehydratase (EC 4.2.1.10). Genes: aroQ (HMPREF9439_00661, F3QIB4), aroD (HMPREF9439_00819, F3QIR9), aroD (HMPREF9439_01425, F3QKG6)
  3-dehydroquinate = 3-dehydroshikimate + H2O [RHEA:21096]
Step 4 of 7: shikimate dehydrogenase (NADP(+)) (EC 1.1.1.25). Genes: aroE (HMPREF9439_00666, F3QIB9)
  shikimate + NADP(+) = 3-dehydroshikimate + NADPH + H(+) [RHEA:17737]
Step 5 of 7: shikimate kinase (EC 2.7.1.71). Genes: aroK (HMPREF9439_02443, F3QNB2)
  shikimate + ATP = 3-phosphoshikimate + ADP + H(+) [RHEA:13121]
Step 6 of 7: 3-phosphoshikimate 1-carboxyvinyltransferase (EC 2.5.1.19). Genes: aroA (HMPREF9439_00262, F3QH70)
  3-phosphoshikimate + phosphoenolpyruvate = 5-O-(1-carboxyvinyl)-3-phosphoshikimate + phosphate [RHEA:21256]
Step 7 of 7: chorismate synthase (EC 4.2.3.5). Genes: aroC (HMPREF9439_02237, F3QMQ8)
  5-O-(1-carboxyvinyl)-3-phosphoshikimate = chorismate + phosphate [RHEA:21020]

Pathway: chorismate biosynthesis (metabolic intermediate biosynthesis) in Parasutterella excrementihominis YIT 11859.
